Galactose metabolism in Sodaliphilus pleomorphus

Class: Carbohydrate metabolism. Proteins placed by automatic annotation (unreviewed entries).

Member: UDP-glucose 4-epimerase (EC 5.1.3.2). Genes: galE (FYJ29_08910, A0A6L5XFD0)
  UDP-alpha-D-glucose = UDP-alpha-D-galactose [RHEA:22168]
